A KEGG organism pathway
Organism: Dipodomys spectabilis (banner-tailed kangaroo rat) (Eukaryotes > Animals > Mammals > Rodents)
Projected from a reference pathway through KEGG orthologs, so not all of it need apply to this organism.

## Interactions and regulation (reference wiring, genes placed by orthology)
  Key: -> activation, -| inhibition, => induced expression, =| repressed expression, --- binding, -+- dissociation, ..> indirect effect, -/- lost interaction, ... state change.
  Wnt1 group (Wnt1, Wnt2b, Wnt2, Wnt3a, Wnt3, Wnt4, Wnt5b, Wnt5a, Wnt6, Wnt7b, Wnt7a, Wnt8b, Wnt8a, Wnt9a, Wnt9b, Wnt10b, Wnt10a, Wnt11, Wnt16) -> Fzd7 group (Fzd7, Fzd1, Fzd2, Fzd3, Fzd4, Fzd5, Fzd8, Fzd6, Fzd10, Fzd9)
  Fzd7 group -> Dvl3/Dvl2/Dvl1
  Dvl3/Dvl2/Dvl1 -| Gsk3b
  the complex of Gsk3b + Axin1/Axin2 + Apc/Apc2 -| Ctnnb1
  the complex of Pard6g/Pard6b/Pard6a + Prkci/Prkcz + Cdc42/122119115 [CDC42] + Pard3 --- the complex of Magi1 + Pten
  Ube3a -| the complex of Crb3 + Patj + Pals1; the complex of Magi1 + Pten; the complex of Scrib + Dlg1/Dlg2/Dlg3 + Llgl2/Llgl1
  Tlr3 -> Ticam1
  Ticam1 -> Traf3
  Traf3 -> the complex of Ikbke + Tbk1
  the complex of Ikbke + Tbk1 -> Irf3
  Irf3 => Ifnb1
  Ube3a -> Ctnnb1
  Ctnnb1 --- Tert
  Tert --- Tcf7/Tcf7l1/Tcf7l2
  Ep300/Crebbp -> Tp53
  Tada3 -> Tp53
  Vwf group (Vwf, Thbs1, Comp, Thbs3, Thbs4, Fn1, Col1a1, Col1a2, Col2a1, Col4a3, Col4a4, Col4a6, Col4a5, Col4a1, Col4a2, Col6a6, Col6a3, Col6a2, Col6a1, Col9a1, Col9a2, Col9a3, Lama2, Lama1, Lama3, Lama5, Lama4, Lamb1, Lamb2, Lamb3, Lamb4, Lamc1, Lamc2, Lamc3, Chad, Reln, Vtn, Tnn, Tnr, Tnc, Tnxb, Ibsp, 122097244 [THBS2S]) -> the complex of Itga1 group (Itga1, Itga2, Itga2b, Itga3, Itga4, Itga5, Itga6, Itga8, Itga9, Itga10, Itga11, Itgav, 122124386 [ITGA7]) + Itgb1 group (Itgb1, Itgb3, Itgb4, Itgb5, Itgb6, Itgb7, Itgb8) + Ptk2
  Tnf -> Tnfrsf1a
  Faslg -> Fas
  Fas -> Fadd
  Fadd -> Casp8
  Casp8 -> Casp3
  Tradd -> Fadd
  Ptk2 -> Pxn
  Pten -| Phosphatidylinositol-3,4,5-trisphosphate
  Phosphatidylinositol-3,4,5-trisphosphate -> Akt2/Akt1/Akt3
  Akt2/Akt1/Akt3 -| the complex of Tsc1 + Tsc2; Foxo1
  Akt2/Akt1/Akt3 -| Bad; Gsk3b (phosphorylation)
  Akt2/Akt1/Akt3 -> Ikbkg/Chuk/Ikbkb; Mdm2 (phosphorylation)
  Akt2/Akt1/Akt3 -> Vegfa (indirect effect)
  the complex of Tsc1 + Tsc2 -| Rheb
  Rheb -> Mtor
  Mtor -> Rps6kb2/Rps6kb1 (phosphorylation)
  Mtor -| Eif4ebp1 (phosphorylation)
  Ikbkg/Chuk/Ikbkb -> Nfkb1/Rela (indirect effect)
  Gsk3b -| Ccnd1 (phosphorylation)
  Foxo1 => Cdkn1b; Cdkn1a
  Cdkn1a -| the complex of Cdk2 + Ccne1/Ccne2
  the complex of Cdk2 + Ccne1/Ccne2 -> Rb1/Rbl1/Rbl2
  Rb1/Rbl1/Rbl2 -+- E2f1
  E2f1 => Ccna1/Ccna2; Ccne1/Ccne2
  Cdkn1b -| the complex of Cdk4/Cdk6 + Ccnd1/Ccnd3/122102140 [CCND2]; the complex of Cdk2 + Ccne1/Ccne2
  the complex of Cdk4/Cdk6 + Ccnd1/Ccnd3/122102140 [CCND2] -> Rb1/Rbl1/Rbl2
  Mdm2 -| Tp53
  Ube3a -| the complex of Tsc1 + Tsc2 (phosphorylation)
  Ppp2ca group (Ppp2ca, Ppp2cb, Ppp2r1b, Ppp2r2c, Ppp2r2d, Ppp2r2b, Ppp2r2a, Ppp2r3a, Ppp2r3b, Ppp2r3c, Ppp2r5d, Ppp2r5b, Ppp2r5a, Ppp2r5e, Ppp2r5c, 122106294 [PPP2C], 122106295 [PPP2C], 122110678 [PPP2R1], 122125515 [PPP2R1], 122125518 [PPP2R1], 122125535 [PPP2R1], 122125543 [PPP2R1], 122125547 [PPP2R1], 122101223 [PPP2R3]) -| Akt2/Akt1/Akt3
  Ube3a -| Tp53
  Tp53 => Cdkn1b; Cdkn1a
  Psmc1 -> Rb1/Rbl1/Rbl2
  Pdgfrb -> Pik3cb group (Pik3cb, Pik3ca, Pik3cd, Pik3r2, Pik3r1, 122123339 [PIK3CA_B_D], 122108047 [PIK3R1_2_3]); Grb2
  Pik3cb group -> Phosphatidylinositol-3,4,5-trisphosphate
  Grb2 -> Sos1/Sos2
  Sos1/Sos2 -> Hras/Kras/Nras
  Hras/Kras/Nras -> Raf1
  Raf1 -> Map2k1/Map2k2 (phosphorylation)
  Map2k1/Map2k2 -> Mapk1/Mapk3 (phosphorylation)
  Egf -> Egfr
  Egfr -> Grb2
  Egfr => Ptgs2
  Egfr -> Pik3cb group (indirect effect)
  Ptgs2 -> Prostaglandin E2
  Atp6v1a group (Atp6v1a, Atp6v1b1, Atp6v1b2, Atp6v1c1, Atp6v1c2, Atp6v1d, Atp6v1e1, Atp6v1e2, Atp6v1f, Atp6v1g1, Atp6v1g2, Atp6v1g3, Atp6v1h, Atp6v0a2, Atp6v0a1, Tcirg1, Atp6v0a4, Atp6v0d2, Atp6v0d1, Atp6v0e1, Atp6v0e2, Atp6v0c, Atp6v0b, Atp6ap1, 122111333 [ATPeVS1]) -| Egfr
  Ube3a -| Nfx1
  Nfx1 =| Tert
  the complex of Hdac1/Hdac2 + Chd4 -| Irf1
  Irf1 => Ifnb1
  Prostaglandin E2 -> Ptger4
  Ptger4 -> 122124612 [GNAS]/122124614 [GNAS]
  122124612 [GNAS]/122124614 [GNAS] -> 3',5'-Cyclic AMP (indirect effect)
  3',5'-Cyclic AMP -> Prkacb/Prkaca
  Prkacb/Prkaca -> Creb1 group (Creb1, Creb3l3, Creb3l1, Creb3l2, Creb3l4, Creb3, Creb5)
  Prkacb/Prkaca -| Bax (phosphorylation)
  Creb1 group => Ptger4
  Ifnb1 group (Ifnb1, 122118940 [IFNA], 122118944 [IFNA], 122118945 [IFNA], 122118948 [IFNA], 122118949 [IFNA], 122118950 [IFNA], 122118956 [IFNA], 122118961 [IFNA], 122118984 [IFNA]) -> the complex of Ifnar1 + Ifnar2
  the complex of Ifnar1 + Ifnar2 -> Stat2
  the complex of Ifnar1 + Ifnar2 --- Jak1; Tyk2
  Stat2 --- Stat1
  Stat1 --- Stat2
  Irf9 --- the complex of Stat1 + Stat2
  the complex of Stat1 + Stat2 => Eif2ak2; Isg15
  Jag1 -> Notch1 group (Notch1, Notch2, Notch3, Notch4)
  Rfng/Lfng/Mfng -| Notch1 group
  the complex of Nfx1 + Psen1 => Notch1 group (indirect effect)
  the complex of Notch1 group + Rbpj/Rbpjl + Maml2/Maml1/Maml3 => Hes1 group (Hes1, Hes7, Hes2, Hes6, Hes3, Hes5); Hey2/Heyl/Hey1

## Genes
  Wnt2b (122104095): protein Wnt-2b [K00182]
  Wnt2 (122121825): protein Wnt-2 [K00182]
  Wnt3a (122098964): protein Wnt-3a [K00312]
  Wnt3 (122103469): proto-oncogene Wnt-3 [K00312]
  Wnt4 (122115226): protein Wnt-4 [K00408]
  Wnt5b (122099575): LOW QUALITY PROTEIN: protein Wnt-5b [K00444]
  Wnt5a (122108141): protein Wnt-5a isoform X1 [K00444]
  Wnt6 (122107573): protein Wnt-6 [K00445]
  Wnt7b (122096831): protein Wnt-7b [K00572]
  Wnt7a (122108198): protein Wnt-7a [K00572]
  Wnt8b (122115988): protein Wnt-8b [K00714]
  Wnt8a (122118246): protein Wnt-8a [K00714]
  Pkm (122122924): pyruvate kinase PKM isoform X1 [K00873; EC 2.7.1.40]
  Pik3cb (122095294): phosphatidylinositol 4,5-bisphosphate 3-kinase catalytic subunit beta isoform [K00922; EC 2.7.1.153]
  Pik3ca (122107232): phosphatidylinositol 4,5-bisphosphate 3-kinase catalytic subunit alpha isoform [K00922; EC 2.7.1.153]
  Pik3cd (122121501): phosphatidylinositol 4,5-bisphosphate 3-kinase catalytic subunit delta isoform isoform X1 [K00922; EC 2.7.1.153]
  122123339: phosphatidylinositol 4,5-bisphosphate 3-kinase catalytic subunit delta isoform-like [K00922; EC 2.7.1.153]
  Wnt9a (122098938): LOW QUALITY PROTEIN: protein Wnt-9a [K01064]
  Wnt9b (122103516): protein Wnt-9b [K01064]
  Pten (122115868): phosphatidylinositol 3,4,5-trisphosphate 3-phosphatase and dual-specificity protein phosphatase PTEN [K01110; EC 3.1.3.16, 3.1.3.48, 3.1.3.67]
  Wnt10b (122106350): protein Wnt-10b [K01357]
  Wnt10a (122107497): protein Wnt-10a [K01357]
  Wnt11 (122115365): protein Wnt-11 isoform X1 [K01384]
  Wnt16 (122121786): protein Wnt-16 [K01558]
  Apc (122118219): adenomatous polyposis coli protein isoform X1 [K02085]
  Apc2 (122122822): LOW QUALITY PROTEIN: adenomatous polyposis coli protein 2 [K02085]
  Cdk4 (122124085): cyclin-dependent kinase 4 [K02089; EC 2.7.11.22]
  Cdk6 (122111839): cyclin-dependent kinase 6 [K02091; EC 2.7.11.22]
  Ctnnb1 (122124883): catenin beta-1 [K02105]
  Atp6v1h (122121937): V-type H+-transporting ATPase subunit H [K02144]
  Atp6v1a (122105668): V-type proton ATPase catalytic subunit A [K02145; EC 7.1.2.2]
  Atp6v0d2 (122096733): V-type H+-transporting ATPase subunit d [K02146]
  Atp6v0d1 (122126080): V-type H+-transporting ATPase subunit d [K02146]
  Atp6v1b1 (122125184): V-type proton ATPase subunit B, kidney isoform [K02147]
  Atp6v1b2 (122125382): V-type proton ATPase subunit B, brain isoform [K02147]
  Atp6v1c1 (122102325): V-type H+-transporting ATPase subunit C [K02148]
  Atp6v1c2 (122108768): V-type H+-transporting ATPase subunit C [K02148]
  Atp6v1d (122117996): V-type H+-transporting ATPase subunit D [K02149]
  Atp6v1e1 (122101671): V-type H+-transporting ATPase subunit E [K02150]
  Atp6v1e2 (122104596): V-type H+-transporting ATPase subunit E [K02150]
  Atp6v1f (122121778): V-type H+-transporting ATPase subunit F [K02151]
  Atp6v1g1 (122107108): V-type H+-transporting ATPase subunit G [K02152]
  Atp6v1g2 (122111410): V-type H+-transporting ATPase subunit G [K02152]
  Atp6v1g3 (122126757): V-type H+-transporting ATPase subunit G [K02152]
  Atp6v0e1 (122099538): V-type H+-transporting ATPase subunit e [K02153]
  Atp6v0e2 (122105918): V-type H+-transporting ATPase subunit e [K02153]
  Atp6v0a2 (122098531): V-type proton ATPase 116 kDa subunit a2 [K02154]
  Atp6v0a1 (122101510): V-type proton ATPase 116 kDa subunit a1 isoform X1 [K02154]
  Tcirg1 (122104872): V-type proton ATPase 116 kDa subunit a3 isoform X1 [K02154]
  Atp6v0a4 (122105867): V-type proton ATPase 116 kDa subunit a isoform X1 [K02154]
  Atp6v0c (122123855): V-type H+-transporting ATPase 16kDa proteolipid subunit [K02155]
  Axin1 (122098148): axin-1 isoform X1 [K02157]
  Bad (122105036): bcl2-associated agonist of cell death isoform X1 [K02158]
  Bax (122125840): apoptosis regulator BAX [K02159]
  Casp3 (122126104): caspase-3 isoform X1 [K02187; EC 3.4.22.56]
  Cdk2 (122124349): cyclin-dependent kinase 2 isoform X1 [K02206; EC 2.7.11.22]
  Fzd2 (122103290): frizzled-2 [K02235]
  Fzd3 (122125249): frizzled-3 isoform X1 [K02329]
  Dvl3 (122096769): segment polarity protein dishevelled homolog DVL-3 [K02353]
  Dvl2 (122100418): segment polarity protein dishevelled homolog DVL-2 isoform X1 [K02353]
  Dvl1 (122127322): segment polarity protein dishevelled homolog DVL-1 isoform X1 [K02353]
  Fzd4 (122114819): frizzled-4 [K02354]
  Fadd (122099877): FAS-associated death domain protein [K02373]
  Fzd5 (122107578): frizzled-5 [K02375]
  Fzd8 (122113306): frizzled-8 [K02375]
  Fzd6 (122102404): frizzled-6 [K02376]
  Fzd7 (122096462): frizzled-7 [K02432]
  Fzd1 (122111920): frizzled-1 [K02432]
  Nfkb1 (122127164): nuclear factor NF-kappa-B p105 subunit isoform X1 [K02580]
  Notch1 (122108915): Notch 1 [K02599]
  Tcf7 (122115432): transcription factor 7 isoform X1 [K02620]
  Pik3r2 (122100872): LOW QUALITY PROTEIN: phosphatidylinositol 3-kinase regulatory subunit beta [K02649]
  122108047: phosphoinositide-3-kinase regulatory subunit alpha/beta/delta [K02649]
  Pik3r1 (122117343): phosphatidylinositol 3-kinase regulatory subunit alpha isoform X1 [K02649]
  Hras (122095011): GTPase HRas isoform X1 [K02833]
  Fzd10 (122098849): frizzled-10 [K02842]
  Fzd9 (122113827): frizzled-9 [K02842]
  Psmc1 (122118644): 26S proteasome regulatory subunit 4 [K03062]
  Gsk3b (122096813): glycogen synthase kinase-3 beta [K03083; EC 2.7.11.26]
  Sos1 (122104519): son of sevenless homolog 1 isoform X1 [K03099]
  Sos2 (122106484): son of sevenless homolog 2 [K03099]
  Tbp (122097242): TATA-box-binding protein [K03120]
  Tbpl1 (122109582): TATA box-binding protein-like 1 isoform X1 [K03120]
  Tbpl2 (122110026): TATA box-binding protein-like 2 [K03120]
  Tnf (122111281): tumor necrosis factor isoform X1 [K03156]
  Tnfrsf1a (122102541): tumor necrosis factor receptor superfamily member 1A [K03158]
  Tradd (122126138): tumor necrosis factor receptor type 1-associated DEATH domain protein [K03171]
  Traf3 (122122592): TNF receptor-associated factor 3 isoform X1 [K03174]
  Wnt1 (122106358): proto-oncogene Wnt-1 [K03209]
  Ppp2r1b (122110283): serine/threonine-protein phosphatase 2A 65 kDa regulatory subunit A beta isoform [K03456]
  122110678: serine/threonine-protein phosphatase 2A 65 kDa regulatory subunit A alpha isoform [K03456]
  122125515: LOW QUALITY PROTEIN: serine/threonine-protein phosphatase 2A 65 kDa regulatory subunit A alpha isoform-like [K03456]
  122125518: serine/threonine-protein phosphatase 2A 65 kDa regulatory subunit A alpha isoform-like [K03456]
  122125535: serine/threonine-protein phosphatase 2A 65 kDa regulatory subunit A alpha isoform-like [K03456]
  122125543: LOW QUALITY PROTEIN: serine/threonine-protein phosphatase 2A 65 kDa regulatory subunit A alpha isoform-like [K03456]
  122125547: LOW QUALITY PROTEIN: serine/threonine-protein phosphatase 2A 65 kDa regulatory subunit A alpha isoform-like [K03456]
  Atp6v0b (122109963): V-type H+-transporting ATPase 21kDa proteolipid subunit [K03661]
  Atp6ap1 (122096996): V-type H+-transporting ATPase S1 subunit [K03662]
  122111333: V-type H+-transporting ATPase S1 subunit [K03662]
  Vwf (122102538): LOW QUALITY PROTEIN: von Willebrand factor [K03900]
  Pard3 (122113067): partitioning defective 3 homolog isoform X1 [K04237]
  Ptger4 (122116972): prostaglandin E receptor 4 [K04261]
  Prkacb (122104508): cAMP-dependent protein kinase catalytic subunit beta isoform X1 [K04345; EC 2.7.11.11]
  Prkaca (122119798): cAMP-dependent protein kinase catalytic subunit alpha isoform X1 [K04345; EC 2.7.11.11]
  Ppp2r2c (122099750): protein phosphatase 2, regulatory subunit B, gamma [K04354]
  Ppp2r2d (122101842): serine/threonine-protein phosphatase 2A 55 kDa regulatory subunit B delta isoform isoform X1 [K04354]
  Ppp2r2b (122118146): serine/threonine-protein phosphatase 2A 55 kDa regulatory subunit B beta isoform [K04354]
  Ppp2r2a (122123494): serine/threonine-protein phosphatase 2A 55 kDa regulatory subunit B alpha isoform [K04354]
  Egf (122127051): pro-epidermal growth factor [K04357]
  Egfr (122112209): epidermal growth factor receptor isoform X1 [K04361; EC 2.7.10.1]
  Grb2 (122128376): growth factor receptor-bound protein 2 isoform X1 [K04364]
  Raf1 (122107826): RAF proto-oncogene serine/threonine-protein kinase isoform X1 [K04366; EC 2.7.11.1]
  Map2k1 (122114391): dual specificity mitogen-activated protein kinase kinase 1 isoform X1 [K04368; EC 2.7.12.2]
  Map2k2 (122099331): dual specificity mitogen-activated protein kinase kinase 2 [K04369; EC 2.7.12.2]
  Mapk1 (122095844): mitogen-activated protein kinase 1 [K04371; EC 2.7.11.24]
  Mapk3 (122096287): mitogen-activated protein kinase 3 [K04371; EC 2.7.11.24]
  122106294: serine/threonine-protein phosphatase 2A catalytic subunit beta isoform-like [K04382; EC 3.1.3.16]
  122106295: serine/threonine-protein phosphatase 2A catalytic subunit beta isoform-like [K04382; EC 3.1.3.16]
  Ppp2ca (122115382): serine/threonine-protein phosphatase 2A catalytic subunit alpha isoform [K04382; EC 3.1.3.16]
  Ppp2cb (122126971): serine/threonine-protein phosphatase 2A catalytic subunit beta isoform [K04382; EC 3.1.3.16]
  Axin2 (122094958): axin-2 [K04385]
  Faslg (122103807): tumor necrosis factor ligand superfamily member 6 [K04389]
  Fas (122116005): tumor necrosis factor receptor superfamily member 6 [K04390]
  Cdc42 (122115178): cell division control protein 42 homolog [K04393]
  122119115: cell division control protein 42 homolog [K04393]
  Casp8 (122096450): caspase-8 [K04398; EC 3.4.22.61]
  Tp53 (122100440): cellular tumor antigen p53 [K04451]
  Akt2 (122097416): RAC-beta serine/threonine-protein kinase [K04456; EC 2.7.11.1]
  Akt1 (122101263): RAC-alpha serine/threonine-protein kinase [K04456; EC 2.7.11.1]
  Akt3 (122126696): RAC-gamma serine/threonine-protein kinase isoform X1 [K04456; EC 2.7.11.1]
  Chuk (122115917): inhibitor of nuclear factor kappa-B kinase subunit alpha isoform X1 [K04467; EC 2.7.11.10]
  Tcf7l1 (122116902): transcription factor 7-like 1 [K04490]
  Tcf7l2 (122115716): transcription factor 7-like 2 isoform X1 [K04491]
  Ep300 (122123534): histone acetyltransferase p300 [K04498; EC 2.3.1.48]
  Crebbp (122123684): CREB-binding protein isoform X1 [K04498; EC 2.3.1.48]
  Ccnd1 (122099882): G1/S-specific cyclin-D1 [K04503]
  Psen1 (122118706): presenilin-1 isoform X1 [K04505; EC 3.4.23.-]
  122124612: guanine nucleotide-binding protein G(s) subunit alpha isoform X1 [K04632]
  122124614: neuroendocrine secretory protein 55-like [K04632]
  122097244: thrombospondin-2-like [K04659]
  Comp (122100847): cartilage oligomeric matrix protein [K04659]
  Thbs3 (122109270): thrombospondin-3 [K04659]
  Thbs4 (122117203): thrombospondin-4 [K04659]
  Rbl1 (122120249): retinoblastoma-like protein 1 isoform X1 [K04681]
  Rps6kb2 (122105362): ribosomal protein S6 kinase beta-2 isoform X1 [K04688; EC 2.7.11.1]
  Rps6kb1 (122117335): ribosomal protein S6 kinase beta-1 isoform X1 [K04688; EC 2.7.11.1]
  Irf9 (122113394): LOW QUALITY PROTEIN: interferon regulatory factor 9 [K04693]
  Atm (122110260): serine-protein kinase ATM [K04728; EC 2.7.11.1]
  Rela (122105094): transcription factor p65 isoform X1 [K04735]
  Pdgfrb (122118168): platelet-derived growth factor receptor beta [K05089; EC 2.7.10.1]
  Ifnar1 (122114214): interferon alpha/beta receptor 1 [K05130]
  Ifnar2 (122114217): interferon alpha/beta receptor 2 [K05131]
  Tlr3 (122125841): toll-like receptor 3 [K05401]
  Tbk1 (122124190): serine/threonine-protein kinase TBK1 [K05410; EC 2.7.11.10]
  Irf3 (122125825): interferon regulatory factor 3 [K05411]
  122118940: interferon alpha [K05414]
  122118944: interferon alpha [K05414]
  122118945: interferon alpha [K05414]
  122118948: interferon alpha [K05414]
  122118949: interferon alpha [K05414]
  122118950: interferon alpha [K05414]
  122118956: interferon alpha [K05414]
  122118961: interferon alpha [K05414]
  122118984: interferon alpha [K05414]
  Ifnb1 (122118962): interferon beta [K05415]
  Vegfa (122101493): vascular endothelial growth factor A [K05448]
  Magi1 (122108039): membrane-associated guanylate kinase, WW and PDZ domain-containing protein 1 isoform X1 [K05631]
  Lamc1 (122103719): laminin subunit gamma-1 [K05635]
  Lamb1 (122111854): laminin subunit beta-1 [K05636]
  Lama2 (122121860): laminin subunit alpha-2 [K05637]
  Lama1 (122124478): laminin subunit alpha-1 [K05637]
  Fn1 (122107516): fibronectin isoform X1 [K05717]
  Itgb1 (122112991): integrin beta-1 [K05719]
  Ptk2 (122125312): focal adhesion kinase 1 isoform X1 [K05725; EC 2.7.10.2]
  Pxn (122099008): paxillin isoform X1 [K05760]
  Ticam1 (122099354): TIR domain-containing adapter molecule 1 [K05842]
  Creb1 (122107322): cyclic AMP-responsive element-binding protein 1 isoform X1 [K05870]
  Rfng (122098337): LOW QUALITY PROTEIN: beta-1,3-N-acetylglucosaminyltransferase radical fringe [K05948; EC 2.4.1.222]
  Lfng (122113852): beta-1,3-N-acetylglucosaminyltransferase lunatic fringe [K05948; EC 2.4.1.222]
  Mfng (122119310): beta-1,3-N-acetylglucosaminyltransferase manic fringe [K05948; EC 2.4.1.222]
  Jag1 (122120256): protein jagged-1 [K06052]
  Rbpj (122104062): recombining binding protein suppressor of hairless isoform X1 [K06053]
  Rbpjl (122120421): recombining binding protein suppressor of hairless-like protein [K06053]
  Hes1 (122097551): transcription factor HES-1 [K06054]
  Hes5 (122127341): transcription factor HES-5 [K06055]
  Maml2 (122101162): mastermind [K06061]
  Maml1 (122115437): mastermind [K06061]
  Maml3 (122127255): mastermind [K06061]
  Hdac1 (122109561): histone deacetylase 1 [K06067; EC 3.5.1.98]
  Hdac2 (122121563): histone deacetylase 2 [K06067; EC 3.5.1.98]
  Prkci (122107248): protein kinase C iota type isoform X1 [K06069; EC 2.7.11.13]
  Crb3 (122122729): crumbs 3 [K06090]
  Pals1 (122117995): protein PALS1 isoform X1 [K06091]
  Patj (122104677): InaD-like protein [K06092]
  Pard6g (122097754): partitioning defective 6 homolog gamma [K06093]
  Pard6b (122124626): partitioning defective 6 homolog beta [K06093]
  Pard6a (122126269): partitioning defective 6 homolog alpha [K06093]
  Llgl2 (122094919): lethal(2) giant larvae protein [K06094]
  Llgl1 (122103574): lethal(2) giant larvae protein [K06094]
  Col1a1 (122103391): collagen alpha-1(I) chain [K06236]
  Col1a2 (122111833): collagen alpha-2(I) chain isoform X1 [K06236]
  Col4a3 (122107363): collagen alpha-3(IV) chain [K06237]
  Col4a4 (122107567): collagen alpha-4(IV) chain [K06237]
  Col4a6 (122116362): collagen alpha-6(IV) chain [K06237]
  Col4a5 (122116370): collagen alpha-5(IV) chain isoform X1 [K06237]
  Col4a1 (122122732): collagen alpha-1(IV) chain [K06237]
  Col4a2 (122122758): collagen alpha-2(IV) chain [K06237]
  Col6a6 (122095660): collagen alpha-6(VI) chain [K06238]
  Col6a3 (122107224): collagen alpha-3(VI) chain [K06238]
  Col6a2 (122121136): collagen alpha-2(VI) chain isoform X1 [K06238]
  Col6a1 (122121144): collagen alpha-1(VI) chain [K06238]
  Lama3 (122104384): laminin subunit alpha-3 isoform X1 [K06240]
  Lama5 (122125001): laminin subunit alpha-5 [K06240]
  Lama4 (122100019): laminin subunit alpha-4 [K06241]
  Lamb2 (122095643): laminin subunit beta-2 isoform X1 [K06243]
  Lamb3 (122109580): laminin subunit beta-3 [K06244]
  Lamb4 (122111961): laminin subunit beta-4 [K06245]
  Lamc2 (122103934): laminin subunit gamma-2 [K06246]
  Lamc3 (122108868): laminin subunit gamma-3 [K06247]
  Chad (122103342): chondroadherin [K06248]
  Reln (122111951): reelin isoform X1 [K06249; EC 3.4.21.-]
  Vtn (122117365): vitronectin [K06251]
  Tnn (122103681): tenascin-N [K06252]
  Tnr (122103778): tenascin-R [K06252]
  Tnc (122107140): tenascin isoform X1 [K06252]
  Tnxb (122111108): tenascin-X isoform X1 [K06252]
  Ibsp (122097869): integrin binding sialoprotein [K06253]
  Itga2b (122100605): integrin alpha-IIb isoform X1 [K06476]
  Itga1 (122116967): integrin alpha-1 isoform X1 [K06480]
  Itga2 (122116951): integrin alpha-2 [K06481]
  Itga3 (122103268): integrin alpha-3 [K06482]
  Itga4 (122114964): integrin alpha-4 [K06483]
  Itga5 (122124347): integrin alpha-5 [K06484]
  Itga6 (122120069): integrin alpha-6 isoform X1 [K06485]
  Itgav (122114967): integrin alpha-V [K06487]
  Itgb3 (122103395): integrin beta-3 [K06493]
  Itgb4 (122094922): integrin beta-4 [K06525]
  122124386: integrin alpha-7 [K06583]
  Itga8 (122113136): integrin alpha-8 [K06584]
  Itga9 (122096773): integrin alpha-9 [K06585]
  Itga10 (122109053): integrin alpha-10 isoform X1 [K06586]
  Itga11 (122122943): integrin alpha-11 [K06587]
  Itgb5 (122097598): integrin beta-5 [K06588]
  Itgb6 (122110843): integrin beta-6 [K06589]
  Itgb7 (122124271): integrin beta-7 [K06590]
  Itgb8 (122121557): integrin beta-8 isoform X1 [K06591]
  Rb1 (122112815): retinoblastoma-associated protein [K06618]
  Cdkn1b (122101247): cyclin-dependent kinase inhibitor 1B [K06624]
  Cdkn1a (122111380): cyclin-dependent kinase inhibitor 1 [K06625]
  Ccne1 (122097446): G1/S-specific cyclin-E1 isoform X1 [K06626]
  Ccne2 (122102319): G1/S-specific cyclin-E2 isoform X1 [K06626]
  Ccna1 (122112773): cyclin-A1 [K06627]
  Ccna2 (122119061): cyclin-A2 [K06627]
  Atr (122095263): serine/threonine-protein kinase ATR [K06640; EC 2.7.11.1]
  Mdm2 (122124078): E3 ubiquitin-protein ligase Mdm2 isoform X1 [K06643; EC 2.3.2.27]
  122111313: class I histocompatibility antigen, Gogo-B*0101 alpha chain-like isoform X1 [K06751]
  122111314: patr class I histocompatibility antigen, A-126 alpha chain-like isoform X1 [K06751]
  122111316: patr class I histocompatibility antigen, B-2 alpha chain-like isoform X1 [K06751]
  122111318: saoe class I histocompatibility antigen, A alpha chain-like isoform X1 [K06751]
  122111319: saoe class I histocompatibility antigen, A alpha chain-like isoform X1 [K06751]
  122111320: saoe class I histocompatibility antigen, A alpha chain-like isoform X1 [K06751]
  122111321: HLA class I histocompatibility antigen, B alpha chain-like isoform X1 [K06751]
  122111322: patr class I histocompatibility antigen, A-126 alpha chain-like isoform X1 [K06751]
  122111324: saoe class I histocompatibility antigen, A alpha chain-like isoform X1 [K06751]
  122111325: saoe class I histocompatibility antigen, A alpha chain-like isoform X1 [K06751]
  122111326: saoe class I histocompatibility antigen, A alpha chain-like isoform X1 [K06751]
  Foxo1 (122112570): forkhead box protein O1 [K07201]
  Mtor (122121508): serine/threonine-protein kinase mTOR [K07203; EC 2.7.11.1]
  Eif4ebp1 (122107645): eukaryotic translation initiation factor 4E-binding protein 1 [K07205]
  Tsc1 (122108951): hamartin isoform X1 [K07206]
  Tsc2 (122123834): tuberin isoform X1 [K07207]
  Rheb (122105955): GTP-binding protein Rheb [K07208]
  Ikbkb (122107663): inhibitor of nuclear factor kappa-B kinase subunit beta isoform X1 [K07209; EC 2.7.11.10]
  Ikbkg (122097005): NF-kappa-B essential modulator isoform X1 [K07210]
  Ikbke (122109675): inhibitor of nuclear factor kappa-B kinase subunit epsilon [K07211; EC 2.7.11.10]
  Kras (122098841): GTPase KRas isoform X1 [K07827]
  Nras (122118367): GTPase NRas [K07828]
  Col9a1 (122098077): collagen alpha-1(IX) chain isoform X1 [K08131]
  Col9a2 (122105516): collagen alpha-2(IX) chain [K08131]
  Col9a3 (122125004): collagen alpha-3(IX) chain [K08131]
  122113719: casein kinase I-like [K08957; EC 2.7.11.1]
  122113956: casein kinase I-like [K08957; EC 2.7.11.1]
  Csnk1a1 (122118200): casein kinase I isoform X1 [K08957; EC 2.7.11.1]
  122121043: casein kinase I-like isoform X1 [K08957; EC 2.7.11.1]
  Creb5 (122112193): cyclic AMP-responsive element-binding protein 5 [K09047]
  Creb3l3 (122099328): cyclic AMP-responsive element-binding protein 3-like protein 3 [K09048]
  Creb3l1 (122105011): cyclic AMP-responsive element-binding protein 3-like protein 1 isoform X1 [K09048]
  Creb3l2 (122105949): cyclic AMP-responsive element-binding protein 3-like protein 2 isoform X1 [K09048]
  Creb3l4 (122109534): cyclic AMP-responsive element-binding protein 3-like protein 4 [K09048]
  Creb3 (122122893): cyclic AMP-responsive element-binding protein 3 isoform X1 [K09048]
  Hes7 (122100438): transcription factor HES-7 [K09087]
  Hes2 (122102219): transcription factor HES-2 [K09087]
  Hes6 (122128033): transcription cofactor HES-6 [K09087]
  Hes3 (122102218): transcription factor HES-3 [K09088]
  Hey2 (122097332): hairy/enhancer-of-split related with YRPW motif protein 2 [K09091]
  Heyl (122107284): hairy/enhancer-of-split related with YRPW motif-like protein [K09091]
  Hey1 (122108669): hairy/enhancer-of-split related with YRPW motif protein 1 isoform X1 [K09091]
  Irf1 (122115434): interferon regulatory factor 1 [K09444]
  122102140: G1/S-specific cyclin-D2 [K10151]
  Ccnd3 (122101503): G1/S-specific cyclin-D3 isoform X1 [K10152]
  Tubg1 (122103192): tubulin gamma-1 chain [K10389]
  Ube3a (122123004): ubiquitin-protein ligase E3A isoform X1 [K10587; EC 2.3.2.26]
  Ubr4 (122115217): E3 ubiquitin-protein ligase UBR4 isoform X1 [K10691; EC 2.3.2.27]
  Tert (122121024): telomerase reverse transcriptase [K11126; EC 2.7.7.49]
  Jak1 (122110980): tyrosine-protein kinase JAK1 [K11217; EC 2.7.10.2]
  Tyk2 (122119834): non-receptor tyrosine-protein kinase TYK2 [K11219; EC 2.7.10.2]
  Stat1 (122115055): signal transducer and activator of transcription 1-alpha/beta [K11220]
  Stat2 (122124118): signal transducer and activator of transcription 2 isoform X1 [K11221]
  Tada3 (122107832): transcriptional adapter 3 [K11315]
  Ppp2r3a (122099862): serine/threonine-protein phosphatase 2A regulatory subunit B'' subunit alpha [K11583]
  122101223: serine/threonine-protein phosphatase 2A regulatory subunit B'' subunit beta-like [K11583]
  Ppp2r3b (122102886): serine/threonine-protein phosphatase 2A regulatory subunit B'' subunit beta [K11583]
  Ppp2r3c (122106534): serine/threonine-protein phosphatase 2A regulatory subunit B'' subunit gamma [K11583]
  Ppp2r5d (122101491): serine/threonine-protein phosphatase 2A 56 kDa regulatory subunit delta isoform isoform X1 [K11584]
  Ppp2r5b (122104663): serine/threonine-protein phosphatase 2A 56 kDa regulatory subunit beta isoform [K11584]
  Ppp2r5a (122109414): serine/threonine-protein phosphatase 2A 56 kDa regulatory subunit alpha isoform [K11584]
  Ppp2r5e (122110009): serine/threonine-protein phosphatase 2A 56 kDa regulatory subunit epsilon isoform isoform X1 [K11584]
  Ppp2r5c (122122586): serine/threonine-protein phosphatase 2A 56 kDa regulatory subunit gamma isoform isoform X1 [K11584]
  Chd4 (122101945): chromodomain-helicase-DNA-binding protein 4 isoform X1 [K11643; EC 5.6.2.-]
  Ptgs2 (122103768): prostaglandin G/H synthase 2 [K11987; EC 1.14.99.1]
  Dlg2 (122113479): discs large protein 2 [K12075]
  Dlg1 (122099335): disks large homolog 1 isoform X1 [K12076]
  Isg15 (122127387): ubiquitin cross-reactive protein [K12159]
  Nfx1 (122123497): transcriptional repressor NF-X1 isoform X1 [K12236]
  Nherf1 (122094972): Na(+)/H(+) exchange regulatory cofactor NHE-RF1 isoform X1 [K13365]
  Bcap31 (122097057): B-cell receptor-associated protein 31 [K14009]
  Bak1 (122111128): bcl-2 homologous antagonist/killer isoform X1 [K14021]
  Scrib (122098915): protein scribble [K16175]
  Eif2ak2 (122104582): interferon-induced, double-stranded RNA-activated protein kinase isoform X1 [K16195; EC 2.7.11.1]
  Rbl2 (122116275): retinoblastoma-like protein 2 isoform X1 [K16332]
  Thbs1 (122114333): thrombospondin-1 [K16857]
  E2f1 (122120305): transcription factor E2F1 isoform X1 [K17454]
  Prkcz (122127324): protein kinase C zeta type [K18952; EC 2.7.11.13]
  Col2a1 (122106299): collagen alpha-1(II) chain isoform X1 [K19719]
  Notch2 (122104346): Notch 2 [K20994]
  Notch3 (122100279): Notch 3 [K20995]
  Notch4 (122111451): Notch 4 [K20996]
  Dlg3 (122120649): discs large protein 3 [K21098]

This pathway is Human papillomavirus infection - Dipodomys spectabilis (banner-tailed kangaroo rat).
KEGG pathway dsp05165
Class: Human Diseases > Infectious disease: viral
